Organism: Ascodesmis nigricans. Proteins placed by automatic annotation (unreviewed entries).

Member. Genes: EX30DRAFT_350928 (A0A4S2MN28)
  ATP + H2O = ADP + phosphate + H(+) [RHEA:13065]
Other members. Genes: MEF1 (EX30DRAFT_234577, A0A4S2MZ44)

Pathway: polypeptide chain elongation (protein biosynthesis) in Ascodesmis nigricans.
